A KEGG organism pathway
Organism: Paracoccus yeei (Prokaryotes > Bacteria > Alphaproteobacteria > Paracoccus)
Derived from the reference map by orthology, which does not show that the pathway is active here.

[Reaction sequence 1]
Step 1: L-Serine => O-Acetyl-L-serine. L-Serine + Acetyl-CoA <=> O-Acetyl-L-serine + CoA (R00586, EC 2.3.1.30). Catalysed by serine O-acetyltransferase: A6J80_19075, A6J80_01330, cysE (A6J80_04970).
Step 2: O-Acetyl-L-serine + Hydrogen sulfide => L-Cysteine. O-Acetyl-L-serine + Hydrogen sulfide <=> L-Cysteine + Acetate (R00897, EC 2.5.1.47). Catalysed by cysteine synthase: A6J80_13595, cysK (A6J80_01170).

[Further reactions]
Sulfate <=> Adenylyl sulfate. ATP + Sulfate <=> Diphosphate + Adenylyl sulfate (R00529, EC 2.7.7.4). Catalysed by sulfate adenylyltransferase: A6J80_15670.
3'-Phosphoadenylyl sulfate => Sulfite. Thioredoxin + 3'-Phosphoadenylyl sulfate <=> Thioredoxin disulfide + Sulfite + Adenosine 3',5'-bisphosphate (R02021, EC 1.8.4.8). Catalysed by phosphoadenosine phosphosulfate reductase: A6J80_06850.
Sulfite <=> Hydrogen sulfide. Hydrogen sulfide + 3 NADP+ + 3 H2O <=> Sulfite + 3 NADPH + 3 H+ (R00858, EC 1.8.1.2). Catalysed by sulfite reductase (NADPH) hemoprotein beta-component: A6J80_06855.
3-(Methylthio)propanoyl-CoA => 3-(Methylthio)acryloyl-CoA. 3-(Methylthio)propanoyl-CoA + Acceptor <=> 3-(Methylthio)acryloyl-CoA + Reduced acceptor (R11130, EC 1.3.99.41). Catalysed by 3-(methylsulfanyl)propanoyl-CoA dehydrogenase: A6J80_04880, A6J80_08155.
3'-Phosphoadenylyl sulfate => Adenylyl sulfate. 3'-Phosphoadenylyl sulfate + H2O <=> Adenylyl sulfate + Orthophosphate (R00508, EC 3.1.3.7). Catalysed by 3'(2'), 5'-bisphosphate nucleotidase: cysQ (A6J80_12065).
O-Succinyl-L-homoserine + Hydrogen sulfide => Succinate + L-Homocysteine. O-Succinyl-L-homoserine + Hydrogen sulfide <=> L-Homocysteine + Succinate (R01288, EC 2.5.1.-). Catalysed by O-succinylhomoserine sulfhydrylase: metZ (A6J80_14365).
Hydrogen sulfide => Polysulfide. n Hydrogen sulfide + n Quinone <=> Polysulfide + n Hydroquinone (R10152, EC 1.8.5.4). Catalysed by sulfide:quinone oxidoreductase: A6J80_20825.
Thiosulfate => Sulfite. Thiosulfate + Cyanide ion <=> Sulfite + Thiocyanate (R01931, EC 2.8.1.1). Catalysed by thiosulfate/3-mercaptopyruvate sulfurtransferase: A6J80_12480.
L-Homoserine => O-Succinyl-L-homoserine. Succinyl-CoA + L-Homoserine <=> CoA + O-Succinyl-L-homoserine (R01777, EC 2.3.1.46). Catalysed by homoserine O-succinyltransferase/O-acetyltransferase: A6J80_04630.
Alkanesulfonate => Sulfite. Alkanesulfonate + Reduced FMN + Oxygen <=> Aldehyde + FMN + Sulfite + H2O (R07210, EC 1.14.14.5). Catalysed by FMN reductase: A6J80_00490; alkanesulfonate monooxygenase: ssuD (A6J80_00500).
Methanesulfonic acid => Sulfite. Methanesulfonic acid + Reduced FMN + Oxygen <=> FMN + Sulfite + H2O + Formaldehyde (R10206, EC 1.14.14.34, 1.14.14.5). Catalysed by FMN reductase: A6J80_00490; alkanesulfonate monooxygenase: ssuD.

[Other genes on the map]
A6J80_20290: sulfate ABC transporter substrate-binding protein [K02048]
A6J80_06300: sulfate transporter subunit [K23163]
cysT (A6J80_06295): sulfate ABC transporter permease subunit CysT [K02046]
cysT (A6J80_20295): sulfate ABC transporter permease subunit CysT [K02046]
cysW (A6J80_06290): sulfate ABC transporter permease subunit CysW [K02047]
cysW (A6J80_20300): sulfate ABC transporter permease subunit CysW [K02047]
A6J80_06285: sulfate ABC transporter ATP-binding protein [K02045; EC 7.3.2.3]
A6J80_20285: sulfate ABC transporter ATP-binding protein [K02045; EC 7.3.2.3]
tauA (A6J80_01030): taurine ABC transporter substrate-binding protein [K15551]
tauA (A6J80_16395): taurine ABC transporter substrate-binding protein [K15551]
A6J80_01020: taurine ABC transporter permease [K15552]
A6J80_16405: taurine ABC transporter permease [K15552]
A6J80_01025: nitrate ABC transporter ATP-binding protein [K10831; EC 7.6.2.7]
A6J80_16400: nitrate ABC transporter ATP-binding protein [K10831; EC 7.6.2.7]
A6J80_00485: aliphatic sulfonate ABC transporter substrate-binding protein [K15553]
A6J80_09990: ABC transporter substrate-binding protein [K15553]
A6J80_00480: ABC transporter permease [K15554]
A6J80_09995: ABC transporter permease [K15554]
A6J80_00475: ABC transporter ATP-binding protein [K15555; EC 7.6.2.14]
A6J80_10000: ABC transporter ATP-binding protein [K15555; EC 7.6.2.14]

This pathway is Sulfur metabolism - Paracoccus yeei.
KEGG pathway pye00920
Class: Metabolism > Energy metabolism

[Modules complete in this genome]
Cysteine biosynthesis, serine => cysteine (M00021)
